Pathway: Citrate cycle (TCA cycle) - Kosmotoga olearia
KEGG pathway kol00020
Organism: Kosmotoga olearia (Prokaryotes > Bacteria > Thermotogota > Kosmotoga)
Projected from a reference pathway through KEGG orthologs, so not all of it need apply to this organism.
Class: Metabolism > Carbohydrate metabolism

Citrate cycle (TCA cycle, Krebs cycle) (module M00009, partly present):
1) Acetyl-CoA + Oxaloacetate <=> Citrate. Citrate + CoA <=> Acetyl-CoA + H2O + Oxaloacetate (R00351, EC 2.3.3.1, 2.3.3.5). Catalysed by citrate synthase: Kole_1230.
2) Citrate <=> Isocitrate. Reaction R01325 then R01900 or R01324. No gene is listed for this step.
3) Isocitrate => 2-Oxoglutarate. Isocitrate + NADP+ <=> Oxalosuccinate + NADPH + H+ (R01899, EC 1.1.1.42). Catalysed by isocitrate dehydrogenase: Kole_1227. Then: Oxalosuccinate <=> 2-Oxoglutarate + CO2 (R00268, EC 1.1.1.42). Catalysed by isocitrate dehydrogenase: Kole_1227. Alternatively: Isocitrate + NADP+ <=> 2-Oxoglutarate + CO2 + NADPH + H+ (R00267, EC 1.1.1.42). Catalysed by isocitrate dehydrogenase: Kole_1227.
4) 2-Oxoglutarate + Enzyme N6-(lipoyl)lysine => [Dihydrolipoyllysine-residue succinyltransferase] S-succinyldihydrolipoyllysine. Reaction R00621 then R03316 or R01700. No gene is listed for this step.
5) [Dihydrolipoyllysine-residue succinyltransferase] S-succinyldihydrolipoyllysine <=> Succinyl-CoA + Enzyme N6-(dihydrolipoyl)lysine. Reaction R02570. No gene is listed for this step.
6) Enzyme N6-(dihydrolipoyl)lysine <=> Enzyme N6-(lipoyl)lysine. Enzyme N6-(dihydrolipoyl)lysine + NAD+ <=> Enzyme N6-(lipoyl)lysine + NADH + H+ (R07618, EC 1.8.1.4). Catalysed by dihydrolipoyl dehydrogenase: Kole_1390.
* Alternative to steps 4-5: 2-Oxoglutarate <=> Succinyl-CoA. 2 Reduced ferredoxin + Succinyl-CoA + CO2 + 2 H+ <=> 2 Oxidized ferredoxin + 2-Oxoglutarate + CoA (R01197, EC 1.2.7.11, 1.2.7.3). Catalysed by 2-oxoglutarate/2-oxoacid ferredoxin oxidoreductase subunit alpha: Kole_2137, Kole_2160, Kole_1740; 2-oxoglutarate/2-oxoacid ferredoxin oxidoreductase subunit beta: Kole_0320, Kole_2136, Kole_2159; 2-oxoglutarate ferredoxin oxidoreductase subunit delta: Kole_2161, Kole_1741; 2-oxoglutarate ferredoxin oxidoreductase subunit gamma: Kole_0319, Kole_2158.
7) Succinyl-CoA <=> Succinate. Reaction R00405 or R00432 or R00727 or R10343. No gene is listed for this step.
8) Succinate <=> Fumarate. Reaction R02164. No gene is listed for this step.
9) Fumarate <=> (S)-Malate. (S)-Malate <=> Fumarate + H2O (R01082, EC 4.2.1.2). Catalysed by fumarate hydratase subunit alpha: Kole_2094; fumarate hydratase subunit beta: Kole_2093.
10) (S)-Malate => Oxaloacetate. Reaction R00342 or R00361. No gene is listed for this step.

Further reactions:
* Pyruvate <=> Acetyl-CoA. 2 Reduced ferredoxin + Acetyl-CoA + CO2 + 2 H+ <=> 2 Oxidized ferredoxin + Pyruvate + CoA (R01196, EC 1.2.7.1, 1.2.7.11). Catalysed by pyruvate ferredoxin oxidoreductase alpha subunit: Kole_0381; pyruvate ferredoxin oxidoreductase beta subunit: Kole_0382; pyruvate ferredoxin oxidoreductase delta subunit: Kole_0380; pyruvate ferredoxin oxidoreductase gamma subunit: Kole_0379; 2-oxoglutarate/2-oxoacid ferredoxin oxidoreductase subunit alpha: Kole_2137, Kole_2160, Kole_1740; 2-oxoglutarate/2-oxoacid ferredoxin oxidoreductase subunit beta: Kole_0320, Kole_2136, Kole_2159.
* Oxaloacetate => Phosphoenolpyruvate. ATP + Oxaloacetate <=> ADP + Phosphoenolpyruvate + CO2 (R00341, EC 4.1.1.49). Catalysed by phosphoenolpyruvate carboxykinase (ATP): Kole_0847.

Modules complete in this genome:
* Gluconeogenesis, oxaloacetate => fructose-6P (M00003)
* Pyruvate oxidation, pyruvate => acetyl-CoA (M00307)
